Pentose and glucuronate interconversion in Ancylobacter novellus DSM 506

Class: Carbohydrate metabolism. Proteins placed by automatic annotation (unreviewed entries).

Member: mannonate dehydratase (EC 4.2.1.8). Genes: uxuA (Snov_4293, D7A2M8)
  D-mannonate = 2-dehydro-3-deoxy-D-gluconate + H2O [RHEA:20097]
